Starch biosynthesis in Picea sitchensis

Class: Glycan biosynthesis. Proteins placed by automatic annotation (unreviewed entries).

Member: glucose-1-phosphate adenylyltransferase (EC 2.7.7.27). Genes: B8LNV7, B8LPE1, B8LPY4
  alpha-D-glucose 1-phosphate + ATP + H(+) = ADP-alpha-D-glucose + diphosphate [RHEA:12120]
Member: starch synthase (EC 2.4.1.21). Genes: C0PPW8
  [(1->4)-alpha-D-glucosyl](n) + ADP-alpha-D-glucose = [(1->4)-alpha-D-glucosyl](n+1) + ADP + H(+) [RHEA:18189]
Other members. Genes: A9NWW7, B8LR42, C0PQQ2, C0PRQ7, C0PTH1
